One subsystem of Path2Models BMID000000142018, a genome-scale metabolic model of Hydra magnipapillata: 5 reactions and 8 genes.
The model assigns no subsystems; reactions are grouped by the KEGG pathway of their KEGG reaction, so a group may be only a fragment of its pathway. Arrows are two-way because the pipeline did not curate directions.

reaction | equation | compartment | EC | gene rule | PMID
5,10-Methylenetetrahydrofolate:glycine hydroxymethyltransferase | (6R)-5,10-methylenetetrahydrofolate + H2O + glycine ⇌ L-serine + (6S)-5,6,7,8-tetrahydrofolate | intracellular | 2.1.2.1 | 100198722 or 100201405 or 100202856 or 100199685 | -
(5-Glutamyl)-peptide:amino-acid 5-glutamyltransferase | H2O + gamma-Glutamyl-beta-cyanoalanine ⇌ H(+) + 3-cyano-L-alaninate + L-glutamate | intracellular | 2.3.2.2 | 100198343 or 100207160 or 100214058 | -
gamma-Glutamyl-beta-aminopropiononitrile amidohydrolase | H2O + gamma-glutamyl-beta-aminopropiononitrile ⇌ β-aminopropionitrile + L-glutamate | intracellular | 2.3.2.2 | 100198343 or 100207160 or 100214058 | -
L-aspartate:ammonia ligase (AMP-forming) | H(+) + diphosphate(3-) + AMP + L-asparagine zwitterion ⇌ NH4(+) + ATP + L-aspartate(1-) | intracellular | 6.3.1.1, 6.3.5.4 | 100215424 | -
L-Asparagine amidohydrolase | NH4(+) + L-aspartate(1-) ⇌ L-asparagine zwitterion + H2O | intracellular | 3.5.1.1, 3.5.1.38, 3.5.5.4 | 100215424 | -

Genes: 100198722, 100201405, 100202856, 100199685, 100198343, 100207160, 100214058, 100215424

Subsystem: Cyanoamino acid metabolism